Organism: Brachypodium distachyon
Source: MapMan bin assignment (PLAZA 5.0)

Genes assigned to this bin (4):
Bradi4g17820, Bradi1g39214, Bradi3g27735, Bradi1g67965

MapMan bin: Photosynthesis > photophosphorylation > cytochrome b6/f complex > component PetG/V
Identifier: 1.1.2.5
Parent bin: Photosynthesis > photophosphorylation > cytochrome b6/f complex
